# Protein homeostasis > proteolysis > metallopeptidase activities > aminopeptidase activities > M1-class neutral/aromatic-hydroxyl amino acid aminopeptidase

Organism: Spirodela polyrhiza
Source: MapMan bin assignment (PLAZA 5.0)

Genes assigned to this bin (3):
- Spipo0G0044000
- Spipo1G0020700
- Spipo23G0030500

Identifier: 19.4.5.6.5
Parent bin: Protein homeostasis > proteolysis > metallopeptidase activities > aminopeptidase activities
